A KEGG organism pathway
Organism: Arsenophonus nasoniae (Prokaryotes > Bacteria > Enterobacteria > Arsenophonus)
The steps and any description are KEGG's general ones. This genome's genes are matched to them by orthology.

Reactions:
- Cyclohexane-1-carboxylate => trans-4-Hydroxycyclohexanecarboxylate. Cyclohexane-1-carboxylate + 2 Reduced ferredoxin + Oxygen + 2 H+ <=> trans-4-Hydroxycyclohexanecarboxylate + 2 Oxidized ferredoxin + H2O (R13327, EC 1.14.15.40). Catalysed by ferredoxin, 2Fe-2S: fdx (ArsFIN_29370).
- 3-Oxoadipyl-CoA => Succinyl-CoA + Acetyl-CoA. Succinyl-CoA + Acetyl-CoA <=> CoA + 3-Oxoadipyl-CoA (R00829, EC 2.3.1.16). Catalysed by acetyl-CoA acyltransferase: fadI (ArsFIN_26890), fadA_1 (ArsFIN_37650).
- 3-Hydroxypimeloyl-CoA => 3-Oxopimeloyl-CoA. 3-Hydroxypimeloyl-CoA + NAD+ <=> 3-Oxopimeloyl-CoA + NADH + H+ (R05305, EC 1.1.1.35). Catalysed by 3-hydroxyacyl-CoA dehydrogenase / enoyl-CoA hydratase / 3-hydroxybutyryl-CoA epimerase: fadJ (ArsFIN_26880); 3-hydroxyacyl-CoA dehydrogenase / enoyl-CoA hydratase / 3-hydroxybutyryl-CoA epimerase / enoyl-CoA isomerase: fadB (ArsFIN_37640).
- 3-Oxopimeloyl-CoA => Glutaryl-CoA. 3-Oxopimeloyl-CoA + CoA <=> Glutaryl-CoA + Acetyl-CoA (R05586, EC 2.3.1.16). Catalysed by acetyl-CoA acyltransferase: fadI, fadA_1.
- Crotonoyl-CoA => (S)-3-Hydroxybutanoyl-CoA. (S)-3-Hydroxybutanoyl-CoA <=> Crotonoyl-CoA + H2O (R03026, EC 4.2.1.17). Catalysed by 3-hydroxyacyl-CoA dehydrogenase / enoyl-CoA hydratase / 3-hydroxybutyryl-CoA epimerase: fadJ; 3-hydroxyacyl-CoA dehydrogenase / enoyl-CoA hydratase / 3-hydroxybutyryl-CoA epimerase / enoyl-CoA isomerase: fadB.
- Acetoacetyl-CoA => Acetyl-CoA. 2 Acetyl-CoA <=> CoA + Acetoacetyl-CoA (R00238, EC 2.3.1.16). Catalysed by acetyl-CoA acyltransferase: fadI, fadA_1.

Name of this pathway: Benzoate degradation - Arsenophonus nasoniae
KEGG pathway ans00362
Class: Metabolism > Xenobiotics biodegradation and metabolism
